# Glyoxylate and dicarboxylate metabolism - Bombus pyrosoma
KEGG pathway bpyo00630
Organism: Bombus pyrosoma (Eukaryotes > Animals > Insects > Hymenoptera)
Derived from the reference map by orthology, which does not show that the pathway is active here.
Class: Metabolism > Carbohydrate metabolism

## Photorespiration (module M00532, partly present)
(1) D-Ribulose 1,5-bisphosphate => 2-Phosphoglycolate + 3-Phospho-D-glycerate. Reaction R03140. No gene is listed for this step.
(2) 2-Phosphoglycolate => Glycolate. 2-Phosphoglycolate + H2O <=> Glycolate + Orthophosphate (R01334, EC 3.1.3.18). Catalysed by phosphoglycolate phosphatase: 122568374.
(3) Glycolate + Oxygen <=> Glyoxylate + Hydrogen peroxide (R00475, EC 1.1.3.15). Catalysed by (S)-2-hydroxy-acid oxidase: Hao (122567604).
(4) Hydrogen peroxide => Oxygen. 2 Hydrogen peroxide <=> Oxygen + 2 H2O (R00009, EC 1.11.1.6). Catalysed by catalase: Cat (122568667).
(5) From the product of step 3: Glyoxylate + L-Glutamate => 2-Oxoglutarate + Glycine. Glycine + 2-Oxoglutarate <=> Glyoxylate + L-Glutamate (R00372, EC 2.6.1.44). Catalysed by alanine-glyoxylate transaminase / (R)-3-amino-2-methylpropionate-pyruvate transaminase: 122572915; alanine-glyoxylate transaminase / serine-glyoxylate transaminase / serine-pyruvate transaminase: Agxt (122569429).
  Alternative to step 5: Glyoxylate => Glycine. L-Alanine + Glyoxylate <=> Pyruvate + Glycine (R00369, EC 2.6.1.44). Catalysed by alanine-glyoxylate transaminase / (R)-3-amino-2-methylpropionate-pyruvate transaminase: 122572915; alanine-glyoxylate transaminase / serine-glyoxylate transaminase / serine-pyruvate transaminase: Agxt.
(6) Glycine => L-Serine. 5,10-Methylenetetrahydrofolate + Glycine + H2O <=> Tetrahydrofolate + L-Serine (R00945, EC 2.1.2.1). Catalysed by glycine hydroxymethyltransferase: Shmt (122572340).
(7) L-Serine + Glyoxylate <=> Hydroxypyruvate + Glycine (R00588, EC 2.6.1.45). Catalysed by alanine-glyoxylate transaminase / serine-glyoxylate transaminase / serine-pyruvate transaminase: Agxt.
(8) Hydroxypyruvate => D-Glycerate. D-Glycerate + NAD+ <=> Hydroxypyruvate + NADH + H+ (R01388, EC 1.1.1.81). Catalysed by glyoxylate/hydroxypyruvate reductase: 122573201, 122573910. Alternatively: D-Glycerate + NADP+ <=> Hydroxypyruvate + NADPH + H+ (R01392, EC 1.1.1.79, 1.1.1.81). Catalysed by glyoxylate/hydroxypyruvate reductase: 122573201, 122573910.
(9) D-Glycerate => 3-Phospho-D-glycerate. Reaction R01514. No gene is listed for this step.
(10) From the product of step 7: Glycine => Ammonia. Glycine + Tetrahydrofolate + NAD+ <=> 5,10-Methylenetetrahydrofolate + Ammonia + CO2 + NADH + H+ (R01221, EC 1.4.1.27). Catalysed by glycine cleavage system P protein (glycine dehydrogenase): 122576243; dihydrolipoyl dehydrogenase: 122573854; glycine cleavage system T protein (aminomethyltransferase): 122575224; glycine cleavage system H protein: ppl (122569339).

## Glyoxylate cycle (module M00012, partly present)
(1) Acetyl-CoA + Oxaloacetate <=> Citrate. Citrate + CoA <=> Acetyl-CoA + H2O + Oxaloacetate (R00351, EC 2.3.3.1). Catalysed by citrate synthase: 122568046, kdn (122573638), 122573639.
(2) Citrate <=> cis-Aconitate. Citrate <=> cis-Aconitate + H2O (R01325, EC 4.2.1.3). Catalysed by aconitate hydratase: 122574669, 122576087.
(3) cis-Aconitate <=> Isocitrate. Isocitrate <=> cis-Aconitate + H2O (R01900, EC 4.2.1.3). Catalysed by aconitate hydratase: 122574669, 122576087.
(4) Isocitrate => Glyoxylate. Reaction R00479. No gene is listed for this step.
(5) Acetyl-CoA + Glyoxylate => (S)-Malate. Reaction R00472 or R00473 then R10612. No gene is listed for this step.
(6) (S)-Malate <=> Oxaloacetate. (S)-Malate + NAD+ <=> Oxaloacetate + NADH + H+ (R00342, EC 1.1.1.37). Catalysed by malate dehydrogenase: Mdh1 (122566761), 122570093; malate dehydrogenase: Mdh2 (122570327), 122571343, 122574057.

## Further reactions
  Acetyl-CoA => Acetoacetyl-CoA. 2 Acetyl-CoA <=> CoA + Acetoacetyl-CoA (R00238, EC 2.3.1.9). Catalysed by acetyl-CoA C-acetyltransferase: Acat1 (122570325), Acat2 (122574439).
  Glycolate <=> Glyoxylate. Glycolate + NADP+ <=> Glyoxylate + NADPH + H+ (R00465, EC 1.1.1.79). Catalysed by glyoxylate/hydroxypyruvate reductase: 122573201, 122573910.
  L-Glutamate => L-Glutamine. ATP + L-Glutamate + Ammonia <=> ADP + Orthophosphate + L-Glutamine (R00253, EC 6.3.1.2). Catalysed by glutamine synthetase: Gs2 (122570738).
  Hydroxypyruvate <=> 2-Hydroxy-3-oxopropanoate (R01394, EC 5.3.1.22). Catalysed by hydroxypyruvate isomerase: Gip (122577259).
  D-Glycerate => 2-Phospho-D-glycerate. D-Glycerate + ATP <=> 2-Phospho-D-glycerate + ADP (R08572, EC 2.7.1.165). Catalysed by glycerate 2-kinase: 122568905, 122570501.
  Acetate => Acetyl-CoA. ATP + Acetate + CoA <=> AMP + Diphosphate + Acetyl-CoA (R00235, EC 6.2.1.1). Catalysed by acetyl-CoA synthetase: AcCoAS (122569345).
  N-Formylderivatives => Formate. L-Formylkynurenine + H2O <=> Formate + L-Kynurenine (R01959, EC 3.5.1.9). Catalysed by arylformamidase: KFase (122571209).

## Modules complete in this genome
  Glycine cleavage system (M00621)
